Oxidative phosphorylation in Paracidovorax wautersii

Class: Energy metabolism. Proteins placed by automatic annotation (unreviewed entries).

Member: cytochrome-c oxidase (EC 7.1.1.9). Genes: SAMN04489711_103186 (A0A1I2BV92), SAMN04489711_111145 (A0A1I2FRE4)
  4 Fe(II)-[cytochrome c] + O2 + 8 H(+)(in) = 4 Fe(III)-[cytochrome c] + 2 H2O + 4 H(+)(out) [RHEA:11436]
Other members. Genes: SAMN04489711_111148 (A0A1I2FPJ7)
